Organism: Magnolia biondii
Source: MapMan bin assignment (PLAZA 5.0)

Genes assigned to this bin (12):
MBI16_g18968_MAGBIO, MBI17_g05014_MAGBIO, MBI17_g05013_MAGBIO, MBI15_g41340_MAGBIO, MBI18_g36111_MAGBIO, MBI07_g18992_MAGBIO, MBI14_g08018_MAGBIO, MBI04_g35051_MAGBIO, MBI02_g18285_MAGBIO, MBI06_g42717_MAGBIO, MBI02_g25181_MAGBIO, MBI04_g30224_MAGBIO

MapMan bin: Cell cycle organisation > cell cycle control > cyclin-dependent regulation > cyclin activities > cyclin (CYCD)
Identifier: 13.1.1.1.4
Parent bin: Cell cycle organisation > cell cycle control > cyclin-dependent regulation > cyclin activities
